Type VII secretion system in Zobellella denitrificans F13-1

Genome GCF_002407485.1 (Gammaproteobacteria); 1 of 11 orthologous groups present.

- EccA, AAA family ATPase, includes type VII secretion system ATPase EccA (COG1223): AN401_RS19565 (WP_096780260.1, 337 aa)
Not found in this genome: EccB (COG6049), EccC (COG6062), EccE (COG6050), EspE (COG6052), EspF (COG6053), EspG (COG6054), EspH (COG6055), EspJ (COG6056), EspK (COG6057), EssA (COG6051)
